Organism: Desulfopila aestuarii DSM 18488. Proteins placed by automatic annotation (unreviewed entries).

Sub-pathway: D-ribose 5-phosphate from beta-D-ribopyranose
Step 2 of 2: ribokinase (EC 2.7.1.15). Genes: rbsK (SAMN02745220_00124, A0A1M7XW12)
  D-ribose + ATP = D-ribose 5-phosphate + ADP + H(+) [RHEA:13697]

Pathway: D-ribose degradation (carbohydrate metabolism) in Desulfopila aestuarii DSM 18488.
